# Streptomyces sp. Inha503

Carbohydrate-active enzymes of this genome, by CAZy family (locus or protein name [GenBank protein]).
Taxonomy ID: 3383314
Lineage: cellular organisms; Bacteria; Bacillati; Actinomycetota; Actinomycetes; Kitasatosporales; Streptomycetaceae; Streptomyces; unclassified Streptomyces
Glycoside Hydrolases (GH) in 207 proteins; GlycosylTransferases (GT) in 72 proteins; Polysaccharide Lyases (PL) in 22 proteins; Carbohydrate Esterases (CE) in 19 proteins; Auxiliary Activitys (AA) in 6 proteins; Carbohydrate-Binding Modules (CBM) in 59 proteins

GH1
  ACJX2R_21135 [XNM99965.1]
  ACJX2R_47980 [XNN04833.1]
  ACJX2R_00770 (fragment) [XNM96322.1]
  ACJX2R_44110 [XNN04136.1]
GH2
  ACJX2R_04705 [XNN05356.1]
  ACJX2R_43105 [XNN03951.1]
  ACJX2R_48275 [XNN04886.1]
  ACJX2R_39510 [XNN03304.1]
  ACJX2R_44145 [XNN04142.1]
  ACJX2R_41195 [XNN03602.1]
  ACJX2R_05965 [XNM97261.1]
GH2+CBM42
  ACJX2R_41800 [XNN03710.1]
GH2+CBM51
  ACJX2R_42915 [XNN03917.1]
GH3
  ACJX2R_20895 [XNN05525.1]
  ACJX2R_19225 [XNM99619.1]
  ACJX2R_11195 [XNM98189.1]
  ACJX2R_41570 [XNN03668.1]
  ACJX2R_01405 [XNM96433.1]
  ACJX2R_00650 [XNM96298.1]
  ACJX2R_10610 [XNM98091.1]
  ACJX2R_03270 [XNM96753.1]
  ACJX2R_18800 [XNM99542.1]
  ACJX2R_33935 [XNN02295.1]
  ACJX2R_44195 (BglX) [XNN04152.1]
  ACJX2R_05380 [XNM97155.1]
  ACJX2R_11640 [XNM98262.1]
GH3+CBM92+CBM6
  ACJX2R_36150 [XNN02703.1]
GH4
  ACJX2R_20300 [XNM99817.1]
  ACJX2R_18980 [XNM99577.1]
  ACJX2R_03240 [XNM96747.1]
  ACJX2R_41780 [XNN03706.1]
  ACJX2R_43205 [XNN03969.1]
GH5
  ACJX2R_46575 [XNN04594.1]
  ACJX2R_38040 [XNN03041.1]
  ACJX2R_21100 [XNM99958.1]
  ACJX2R_24895 [XNN00655.1]
  ACJX2R_41575 [XNN03669.1]
  ACJX2R_41565 [XNN03667.1]
GH5+CBM2
  ACJX2R_06855 [XNM97423.1]
GH6
  ACJX2R_24905 [XNN00657.1]
  ACJX2R_13915 [XNM98650.1]
  ACJX2R_35520 [XNN02589.1]
  ACJX2R_21600 [XNN00050.1]
  ACJX2R_21105 [XNM99959.1]
  ACJX2R_47915 [XNN04820.1]
  ACJX2R_37870 [XNN03011.1]
GH8
  ACJX2R_24970 [XNN00670.1]
GH9
  ACJX2R_43335 [XNN03991.1]
  ACJX2R_06665 [XNN05373.1]
GH10+CBM13
  ACJX2R_11625 [XNM98259.1]
GH10+CBM2
  ACJX2R_41530 [XNN03661.1]
GH11
  ACJX2R_27980 [XNN01225.1]
GH12
  ACJX2R_36175 [XNN02708.1]
GH13
  ACJX2R_16870 [XNM99193.1]
  ACJX2R_37575 (TreY) [XNN02961.1]
  ACJX2R_16895 [XNM99198.1]
  ACJX2R_06650 [XNM97385.1]
  ACJX2R_34995 [XNN02492.1]
  ACJX2R_34990 (TreS) [XNN02491.1]
GH15
  ACJX2R_14980 [XNM98843.1]
  ACJX2R_04940 [XNM97068.1]
  ACJX2R_14645 [XNM98784.1]
  ACJX2R_01470 [XNM96441.1]
  ACJX2R_02190 [XNM96564.1]
GH16
  ACJX2R_47770 [XNN04797.1]
  ACJX2R_41115 [XNN03587.1]
GH16+CBM13
  ACJX2R_09325 [XNM97861.1]
GH18
  ACJX2R_34935 [XNN02481.1]
  ACJX2R_09995 [XNM97988.1]
  ACJX2R_32965 [XNN02117.1]
  ACJX2R_09330 [XNM97862.1]
  ACJX2R_32765 [XNN02081.1]
  ACJX2R_41005 [XNN03568.1]
GH19
  ACJX2R_06110 [XNM97289.1]
GH20
  ACJX2R_21960 [XNN00114.1]
  ACJX2R_21015 [XNM99942.1]
  ACJX2R_23305 [XNN00358.1]
GH23
  ACJX2R_31530 [XNN01860.1]
  ACJX2R_18370 [XNM99468.1]
  ACJX2R_31555 [XNN01865.1]
  ACJX2R_29030 [XNN01405.1]
GH25
  ACJX2R_44750 [XNN04258.1]
  ACJX2R_35150 [XNN02520.1]
  ACJX2R_34225 [XNN02350.1]
GH27+CBM13
  ACJX2R_47835 [XNN04809.1]
GH27+CBM35
  ACJX2R_20175 [XNN05512.1]
GH27+CBM51
  ACJX2R_08215 [XNM97670.1]
GH28
  ACJX2R_09510 [XNM97896.1]
  ACJX2R_05285 [XNM97137.1]
GH29
  ACJX2R_09285 [XNM97853.1]
  ACJX2R_20245 [XNM99808.1]
GH29+CBM13
  ACJX2R_47885 [XNN04817.1]
GH29+CBM32
  ACJX2R_43480 [XNN04018.1]
GH29+CBM32+CBM35+CBM35
  ACJX2R_09505 [XNM97895.1]
GH30
  ACJX2R_31050 [XNN01777.1]
  ACJX2R_18910 (fragment) [XNM99563.1]
GH31
  ACJX2R_22085 (YicI) [XNN00138.1]
  ACJX2R_07730 [XNM97584.1]
GH33
  ACJX2R_38785 [XNN03177.1]
  ACJX2R_42760 [XNN03888.1]
  ACJX2R_17045 [XNM99228.1]
GH35
  ACJX2R_13685 (fragment) [XNM98606.1]
  ACJX2R_14235 [XNM98707.1]
  ACJX2R_13690 (fragment) [XNM98607.1]
GH36
  ACJX2R_46815 (fragment) [XNN04636.1]
  ACJX2R_10915 [XNM98146.1]
  ACJX2R_39750 [XNN03345.1]
GH38
  ACJX2R_37820 [XNN03004.1]
GH42
  ACJX2R_36170 [XNN02707.1]
  ACJX2R_39040 [XNN03223.1]
GH43
  ACJX2R_20770 [XNM99900.1]
  ACJX2R_08695 [XNM97753.1]
  ACJX2R_41790 [XNN03708.1]
  ACJX2R_05955 [XNM97259.1]
  ACJX2R_46235 [XNN04530.1]
GH43+CBM6
  ACJX2R_47830 [XNN04808.1]
GH43+CBM91
  ACJX2R_06530 [XNN05371.1]
  ACJX2R_01265 [XNM96408.1]
GH43+GH43
  ACJX2R_46545 [XNN04589.1]
  ACJX2R_46540 [XNN04588.1]
GH44+CBM2
  ACJX2R_01155 [XNM96391.1]
GH46
  ACJX2R_39825 [XNN03358.1]
GH51
  ACJX2R_05745 [XNM97221.1]
  ACJX2R_46890 [XNN04650.1]
  ACJX2R_18895 [XNM99560.1]
GH54+CBM42
  ACJX2R_06805 [XNM97413.1]
GH55
  ACJX2R_44075 [XNN04130.1]
  ACJX2R_09335 [XNM97863.1]
GH59+CBM13
  ACJX2R_47890 [XNN04818.1]
GH62
  ACJX2R_11630 [XNM98260.1]
GH63
  ACJX2R_01165 [XNM96393.1]
GH64
  ACJX2R_05835 [XNM97239.1]
  ACJX2R_14655 [XNM98786.1]
GH65
  ACJX2R_43120 [XNN03954.1]
  ACJX2R_46630 [XNN04605.1]
GH65+CBM32
  ACJX2R_20930 [XNM99927.1]
GH67
  ACJX2R_02565 [XNM96627.1]
GH74
  ACJX2R_39990 [XNN03389.1]
GH75
  ACJX2R_44050 [XNN04125.1]
GH76
  ACJX2R_05830 [XNM97238.1]
  ACJX2R_41795 [XNN03709.1]
GH77
  ACJX2R_20250 (MalQ) [XNM99809.1]
GH78
  ACJX2R_00625 [XNM96293.1]
  ACJX2R_47855 (fragment) [XNN04812.1]
  ACJX2R_03450 [XNM96783.1]
  ACJX2R_47850 (fragment) [XNN04811.1]
  ACJX2R_03070 [XNM96717.1]
GH84
  ACJX2R_05275 [XNM97135.1]
GH84+CBM32
  ACJX2R_20260 [XNN05514.1]
GH87+CBM32
  ACJX2R_06655 [XNM97386.1]
GH89+CBM108
  ACJX2R_16855 [XNM99190.1]
GH92
  ACJX2R_43445 [XNN04011.1]
  ACJX2R_05000 [XNM97080.1]
  ACJX2R_37280 [XNN02908.1]
GH93
  ACJX2R_04565 [XNM96995.1]
  ACJX2R_18265 [XNM99448.1]
GH95
  ACJX2R_43575 [XNN04037.1]
  ACJX2R_02790 [XNM96669.1]
  ACJX2R_08760 [XNN05401.1]
  ACJX2R_39340 [XNN03274.1]
  ACJX2R_38340 [XNN03095.1]
GH97
  ACJX2R_38345 [XNN03096.1]
  ACJX2R_46640 [XNN04607.1]
GH105
  ACJX2R_43470 [XNN04016.1]
GH106
  ACJX2R_09700 [XNM97932.1]
GH114
  ACJX2R_15925 [XNM99018.1]
GH127
  ACJX2R_46525 [XNN04585.1]
GH128
  ACJX2R_06100 [XNM97287.1]
GH130
  ACJX2R_02255 [XNM96573.1]
GH136
  ACJX2R_04010 [XNM96889.1]
GH141
  ACJX2R_19120 [XNM99600.1]
GH146
  ACJX2R_46555 [XNN04590.1]
  ACJX2R_03080 [XNM96719.1]
GH154
  ACJX2R_42860 [XNN03907.1]
  ACJX2R_41165 [XNN03596.1]
GH172
  ACJX2R_41890 [XNN03727.1]
GH178
  ACJX2R_18075 [XNM99415.1]
GH183
  ACJX2R_41905 [XNN03730.1]
GH184
  ACJX2R_12915 [XNM98474.1]
  ACJX2R_33370 [XNN02191.1]
GHnc
  ACJX2R_50405 [XNN05223.1]
  ACJX2R_15690 [XNM98973.1]
  ACJX2R_14800 [XNM98807.1]
  ACJX2R_33565 [XNN02229.1]
  ACJX2R_03075 [XNM96718.1]
  ACJX2R_32060 (fragment) [XNN01951.1]
  ACJX2R_06105 [XNM97288.1]
GHnc+CBM50
  ACJX2R_22785 [XNN00264.1]
  ACJX2R_45395 [XNN04373.1]
  ACJX2R_22780 [XNN00263.1]
  ACJX2R_45180 [XNN04333.1]
GHnc+GH128
  ACJX2R_31420 [XNN01840.1]
GT1
  ACJX2R_24555 [XNN00591.1]
  ACJX2R_20890 [XNM99922.1]
  ACJX2R_05465 [XNM97172.1]
  ACJX2R_21220 [XNM99979.1]
  ACJX2R_43345 [XNN03993.1]
  ACJX2R_35380 [XNN02563.1]
  ACJX2R_43745 [XNN04067.1]
  ACJX2R_06930 [XNM97436.1]
GT2
  ACJX2R_08055 [XNM97643.1]
  ACJX2R_12965 [XNM98483.1]
  ACJX2R_23150 [XNN00330.1]
  ACJX2R_25935 [XNN00842.1]
  ACJX2R_17160 (fragment) [XNN05483.1]
  ACJX2R_24920 [XNN00660.1]
  ACJX2R_22280 [XNN00171.1]
  ACJX2R_41035 [XNN05746.1]
  ACJX2R_22290 [XNN00173.1]
  ACJX2R_22250 [XNN05543.1]
  ACJX2R_13910 [XNM98649.1]
  ACJX2R_23250 [XNN05556.1]
  ACJX2R_37485 [XNN02943.1]
  ACJX2R_07080 [XNM97466.1]
  ACJX2R_44735 [XNN04255.1]
  ACJX2R_22510 [XNN00213.1]
  ACJX2R_22285 [XNN00172.1]
  ACJX2R_12635 [XNM98425.1]
  ACJX2R_10045 [XNM97998.1]
  ACJX2R_24445 [XNN00569.1]
GT4
  ACJX2R_33550 [XNN02226.1]
  ACJX2R_24500 (MshA) [XNN00580.1]
  ACJX2R_17655 [XNM99342.1]
  ACJX2R_16445 [XNM99112.1]
  ACJX2R_14560 [XNM98768.1]
  ACJX2R_12415 [XNM98383.1]
  ACJX2R_12575 [XNM98415.1]
  ACJX2R_10120 [XNM98013.1]
  ACJX2R_08365 [XNM97696.1]
  ACJX2R_13905 [XNM98648.1]
  ACJX2R_49970 [XNN05151.1]
  ACJX2R_10080 [XNM98005.1]
  ACJX2R_14660 [XNM98787.1]
  ACJX2R_13835 [XNM98636.1]
  ACJX2R_43515 [XNN04025.1]
  ACJX2R_40440 [XNN03464.1]
  ACJX2R_18085 [XNM99417.1]
  ACJX2R_30450 [XNN01665.1]
  ACJX2R_07920 [XNM97618.1]
GT20
  ACJX2R_24050 [XNN00497.1]
GT28
  ACJX2R_18155 [XNM99429.1]
  ACJX2R_04495 [XNM96981.1]
  ACJX2R_17670 [XNM99344.1]
  ACJX2R_16175 (MurG) [XNM99064.1]
GT35
  ACJX2R_35020 (GlgP) [XNN02496.1]
GT39
  ACJX2R_32040 [XNN01947.1]
GT51
  ACJX2R_25540 [XNN00772.1]
  ACJX2R_43995 [XNN04114.1]
  ACJX2R_37450 [XNN05686.1]
  ACJX2R_26600 [XNN00969.1]
  ACJX2R_21700 [XNN00067.1]
  ACJX2R_32910 [XNN02107.1]
GT81
  ACJX2R_24045 [XNN00496.1]
GT87
  ACJX2R_04230 [XNM96931.1]
  ACJX2R_18220 (fragment) [XNM99440.1]
  ACJX2R_30970 [XNN01761.1]
GT119
  ACJX2R_27285 [XNN01104.1]
  ACJX2R_20005 (RodA) [XNM99767.1]
  ACJX2R_16180 (FtsW) [XNM99065.1]
GT121
  ACJX2R_46215 [XNN04526.1]
GTnc
  ACJX2R_39620 [XNN05723.1]
  ACJX2R_22450 [XNN00201.1]
PL1
  ACJX2R_15200 [XNM98883.1]
  ACJX2R_48065 [XNN04848.1]
  ACJX2R_18885 [XNM99558.1]
  ACJX2R_06525 [XNM97362.1]
PL3
  ACJX2R_35010 [XNN02495.1]
PL7
  ACJX2R_18975 [XNM99576.1]
  ACJX2R_09060 [XNM97813.1]
PL8
  ACJX2R_02250 [XNM96572.1]
  ACJX2R_05900 [XNN05363.1]
PL9
  ACJX2R_02715 [XNM96655.1]
  ACJX2R_15190 [XNM98881.1]
PL11
  ACJX2R_35015 [XNN05660.1]
PL12
  ACJX2R_10095 [XNM98008.1]
PL20
  ACJX2R_08970 [XNM97798.1]
PL26
  ACJX2R_40375 [XNN03452.1]
PL31
  ACJX2R_15645 (fragment) [XNM98964.1]
PL38
  ACJX2R_40800 [XNN03531.1]
PL42
  ACJX2R_41295 [XNN03618.1]
PLnc
  ACJX2R_24490 [XNN00578.1]
  ACJX2R_38510 (fragment) [XNN03126.1]
CE1
  ACJX2R_47860 [XNN04813.1]
  ACJX2R_05600 [XNM97193.1]
CE3
  ACJX2R_05605 [XNM97194.1]
CE4
  ACJX2R_21940 [XNN00110.1]
  ACJX2R_04480 [XNM96978.1]
  ACJX2R_41525 [XNN03660.1]
  ACJX2R_15195 [XNM98882.1]
CE4+GT2
  ACJX2R_32955 [XNN05640.1]
CE7
  ACJX2R_46495 [XNN04579.1]
CE8
  ACJX2R_45480 [XNN04390.1]
CE9
  ACJX2R_24075 (NagA) [XNN00501.1]
CE12
  ACJX2R_41160 [XNN03595.1]
  ACJX2R_15205 [XNN05461.1]
CE14
  ACJX2R_35195 (McA) [XNN05663.1]
  ACJX2R_32595 (McA) [XNN02049.1]
  ACJX2R_33300 (MshB) [XNN02178.1]
  ACJX2R_49080 [XNN05024.1]
CEnc+CEnc
  ACJX2R_39375 [XNN03279.1]
CEnc+GT2
  ACJX2R_34810 [XNN02456.1]
AA10
  ACJX2R_21540 [XNN00040.1]
  ACJX2R_48570 [XNN05826.1]
  ACJX2R_04855 [XNM97051.1]
  ACJX2R_14375 [XNM98735.1]
  ACJX2R_08645 [XNM97743.1]
AA10+CBM2
  ACJX2R_37570 [XNN02960.1]
CBM2
  ACJX2R_27770 [XNN01190.1]
CBM2+GH48
  ACJX2R_21095 [XNM99957.1]
CBM6
  ACJX2R_38885 [XNN03196.1]
CBM12+GH19
  ACJX2R_39810 [XNN03355.1]
CBM13
  ACJX2R_31425 [XNN01841.1]
CBM13+GH19
  ACJX2R_31645 [XNN01881.1]
CBM13+GH39
  ACJX2R_01160 [XNM96392.1]
CBM13+GH54
  ACJX2R_47895 [XNN04819.1]
CBM16+GH18
  ACJX2R_32770 [XNN02082.1]
CBM32
  ACJX2R_48055 [XNN04846.1]
  ACJX2R_09905 [XNM97972.1]
  ACJX2R_02540 [XNM96622.1]
  ACJX2R_27560 [XNN01154.1]
  ACJX2R_05265 [XNM97133.1]
CBM32+CBM6
  ACJX2R_04325 [XNM96948.1]
CBM32+GH92+CBMnc
  ACJX2R_37295 [XNN02911.1]
CBM32+PL7+GHnc+CBM32+PL6
  ACJX2R_50065 [XNN05165.1]
CBM35
  ACJX2R_24085 [XNN00503.1]
CBM48+GH13
  ACJX2R_35115 (GlgX) [XNN02513.1]
  ACJX2R_16865 (PulA) [XNM99192.1]
  ACJX2R_34980 (GlgB) [XNN05659.1]
  ACJX2R_37560 (TreZ) [XNN02958.1]
  ACJX2R_37595 (GlgX) [XNN02965.1]
CBM50
  ACJX2R_43255 [XNN03978.1]
  ACJX2R_45625 [XNN04419.1]
CBM67+GH78
  ACJX2R_41265 [XNN03613.1]
CBMnc
  ACJX2R_05560 [XNM97187.1]